# Protein homeostasis > ubiquitin-proteasome system > ubiquitin-fold protein conjugation > ubiquitin conjugation (ubiquitylation) > ubiquitin-activating E1 protein (UBA)

Organism: Cardamine hirsuta
Source: MapMan bin assignment (PLAZA 5.0)

Genes assigned to this bin (2):
- CARHR123420
- CARHR206730

Identifier: 19.2.2.1.2
Parent bin: Protein homeostasis > ubiquitin-proteasome system > ubiquitin-fold protein conjugation > ubiquitin conjugation (ubiquitylation)
